Organism: Panicum virgatum
Source: PlantRegMap
Method: promoter motif matches that lie in conserved elements or pass the FunTFBS conservation filter

Targets with a functional binding site (FunTFBS) (23):
Pavir.J542500 Pavir.9KG137300 Pavir.8KG224800 Pavir.2NG424800 Pavir.8NG059100 Pavir.8KG202500 Pavir.2KG410300 Pavir.2NG018900 Pavir.5KG423800 Pavir.7KG163500 Pavir.1KG403100 Pavir.9NG418000 Pavir.7NG175300 Pavir.1KG504900 Pavir.1KG269600 Pavir.4KG181700 Pavir.2NG381000 Pavir.2NG379700 Pavir.7KG084000 Pavir.5NG175500 Pavir.9NG572600 Pavir.5KG172100 Pavir.3KG001800

Targets with a motif in a conserved element (146):
Pavir.1KG110100, Pavir.1KG110200, Pavir.1KG120700, Pavir.1KG138300, Pavir.1KG359300, Pavir.1KG460400, Pavir.1KG503400, Pavir.1KG536600, Pavir.1NG277000, Pavir.1NG435500, Pavir.1NG463900, Pavir.1NG509700, Pavir.1NG535900, Pavir.2KG131500, Pavir.2KG449400, Pavir.2KG576800, Pavir.2NG032200, Pavir.2NG098300, Pavir.2NG199800, Pavir.2NG204700, Pavir.2NG212300, Pavir.2NG564000, Pavir.2NG566900, Pavir.2NG577400, Pavir.2NG620600,
Pavir.3KG120700, Pavir.3KG124000, Pavir.3KG305500, Pavir.3KG347900, Pavir.3KG355900, Pavir.3KG367600, Pavir.3KG566000, Pavir.3NG056600, Pavir.3NG060600, Pavir.3NG100800, Pavir.3NG104100, Pavir.3NG177000, Pavir.4KG103800, Pavir.4KG138600, Pavir.4KG157200, Pavir.4KG268900, Pavir.4KG269000, Pavir.4NG120700, Pavir.4NG128800, Pavir.4NG186500, Pavir.4NG279200, Pavir.4NG304400, Pavir.5KG058100, Pavir.5KG081900, Pavir.5KG170800,
Pavir.5KG183600, Pavir.5KG308000, Pavir.5KG323400, Pavir.5KG384100, Pavir.5KG388900, Pavir.5KG461400, Pavir.5KG481000, Pavir.5KG481700, Pavir.5KG519500, Pavir.5KG590000, Pavir.5KG671500, Pavir.5KG719700, Pavir.5KG726500, Pavir.5KG744500, Pavir.5NG054900, Pavir.5NG080400, Pavir.5NG136100, Pavir.5NG169700, Pavir.5NG186200, Pavir.5NG224300, Pavir.5NG247800, Pavir.5NG333400, Pavir.5NG396900, Pavir.5NG449000, Pavir.5NG464600,
Pavir.5NG495800, Pavir.5NG517000, Pavir.5NG562700, Pavir.5NG565800, Pavir.5NG595900, Pavir.6KG006400, Pavir.6KG117000, Pavir.6KG118100, Pavir.6KG270000, Pavir.6KG350200, Pavir.6KG364200, Pavir.6KG413300, Pavir.6NG200500, Pavir.6NG312900, Pavir.6NG327300, Pavir.6NG362800, Pavir.7KG048700, Pavir.7KG161200, Pavir.7KG169800, Pavir.7KG232700, Pavir.7KG240500, Pavir.7KG270000, Pavir.7KG297600, Pavir.7KG297700, Pavir.7KG435500,
Pavir.7NG129700, Pavir.7NG164500, Pavir.7NG192600, Pavir.7NG232500, Pavir.7NG265600, Pavir.7NG265700, Pavir.7NG293100, Pavir.7NG307000, Pavir.7NG409200, Pavir.8KG094500, Pavir.8KG287800, Pavir.8KG393200, Pavir.8NG098600, Pavir.8NG130300, Pavir.8NG181000, Pavir.8NG228600, Pavir.8NG314700, Pavir.8NG350400, Pavir.9KG129600, Pavir.9KG155000, Pavir.9KG231900, Pavir.9KG354600, Pavir.9KG393900, Pavir.9KG525900, Pavir.9NG054400,
Pavir.9NG102000, Pavir.9NG274800, Pavir.9NG363300, Pavir.9NG387600, Pavir.9NG396900, Pavir.9NG469100, Pavir.9NG475000, Pavir.9NG483600, Pavir.9NG537500, Pavir.9NG569600, Pavir.9NG576200, Pavir.9NG627600, Pavir.9NG647400, Pavir.9NG699400, Pavir.J168400, Pavir.J228900, Pavir.J407200, Pavir.J478800, Pavir.J512900, Pavir.J693500, Pavir.J726300

Regulon: Pavir.J396300 targets
